Glycolysis in Neolewinella aquimaris

Class: Carbohydrate degradation. Proteins placed by automatic annotation (unreviewed entries).

Sub-pathway: D-glyceraldehyde 3-phosphate and glycerone phosphate from D-glucose
Step 2 of 4: glucose-6-phosphate isomerase (EC 5.3.1.9). Genes: pgi (GGR28_000230, A0A840E752)
  alpha-D-glucose 6-phosphate = beta-D-fructose 6-phosphate [RHEA:11816]
Step 3 of 4: 6-phosphofructokinase (EC 2.7.1.11). Genes: pfkA (GGR28_003672, A0A840E7A3)
  beta-D-fructose 6-phosphate + ATP = beta-D-fructose 1,6-bisphosphate + ADP + H(+) [RHEA:16109]
Step 4 of 4: fructose-bisphosphate aldolase (EC 4.1.2.13). Genes: GGR28_000670 (A0A840E8E8)
  beta-D-fructose 1,6-bisphosphate = D-glyceraldehyde 3-phosphate + dihydroxyacetone phosphate [RHEA:14729]

Sub-pathway: D-glyceraldehyde 3-phosphate from glycerone phosphate
Step 1 of 1: triose-phosphate isomerase (EC 5.3.1.1). Genes: tpiA (GGR28_000403, A0A840E227)
  D-glyceraldehyde 3-phosphate = dihydroxyacetone phosphate [RHEA:18585]

Sub-pathway: pyruvate from D-glyceraldehyde 3-phosphate
Step 2 of 5: phosphoglycerate kinase (EC 2.7.2.3). Genes: pgk (GGR28_002800, A0A840E524)
  (2R)-3-phosphoglycerate + ATP = (2R)-3-phospho-glyceroyl phosphate + ADP [RHEA:14801]
Step 3 of 5: phosphoglycerate mutase (2,3-diphosphoglycerate-dependent) (EC 5.4.2.11); phosphoglycerate mutase (2,3-diphosphoglycerate-independent) (EC 5.4.2.12). Genes: gpmI (GGR28_003286, A0A840E645)
  (2R)-2-phosphoglycerate = (2R)-3-phosphoglycerate [RHEA:15901]
Step 4 of 5: phosphopyruvate hydratase (EC 4.2.1.11). Genes: eno (GGR28_001624, A0A840E720)
  (2R)-2-phosphoglycerate = phosphoenolpyruvate + H2O [RHEA:10164]
Step 5 of 5: pyruvate kinase (EC 2.7.1.40). Genes: GGR28_002382 (A0A840E817)
  pyruvate + ATP = phosphoenolpyruvate + ADP + H(+) [RHEA:18157]
